A KEGG organism pathway
Organism: Corynebacterium bovis (Prokaryotes > Bacteria > Actinomycetota > Corynebacterium)
Derived from the reference map by orthology, which does not show that the pathway is active here.
Only part of this genome's gene assignments is listed here.

[Reactions]
L-Alanine <=> D-Alanine (R00401, EC 5.1.1.1). Catalysed by alanine racemase: alr (CBOVI_02230).
D-Alanine => D-Alanyl-D-alanine. ATP + 2 D-Alanine <=> ADP + Orthophosphate + D-Alanyl-D-alanine (R01150, EC 6.3.2.4). Catalysed by D-alanine-D-alanine ligase: ddl (CBOVI_04310).
D-Glutamine => D-Glutamate. D-Glutamine + H2O <=> D-Glutamate + Ammonia (R01579, EC 3.5.1.2). Catalysed by phosphoribosylformylglycinamidine synthase subunit PurQ / glutaminase: purQ (CBOVI_08545).
D-Glutamate => UDP-N-acetylmuramoyl-L-alanyl-D-glutamate. ATP + UDP-N-acetylmuramoyl-L-alanine + D-Glutamate <=> ADP + Orthophosphate + UDP-N-acetylmuramoyl-L-alanyl-D-glutamate (R02783, EC 6.3.2.9). Catalysed by UDP-N-acetylmuramoylalanine--D-glutamate ligase: murD (CBOVI_06650).
L-Glutamate <=> D-Glutamate (R00260, EC 5.1.1.3). Catalysed by glutamate racemase: murI (CBOVI_07865).
LL-2,6-Diaminoheptanedioate <=> meso-2,6-Diaminoheptanedioate (R02735, EC 5.1.1.7). Catalysed by diaminopimelate epimerase: dapF (CBOVI_04820).
meso-2,6-Diaminoheptanedioate => L-Lysine. meso-2,6-Diaminoheptanedioate <=> L-Lysine + CO2 (R00451, EC 4.1.1.20). Catalysed by diaminopimelate decarboxylase: lysA (CBOVI_03875).

Name of this pathway: D-Amino acid metabolism - Corynebacterium bovis
KEGG pathway cbov00470
Class: Metabolism > Metabolism of other amino acids
